EMBL GEMs Nocardia rhamnosiphila NBRC 108938 NRRL B 24637: Oxidative Phosphorylation
Organism: Nocardia rhamnosiphila NBRC 108938 NRRL B 24637
20 reactions and 40 genes.
The model file names no subsystems; reactions are grouped by the subsystem or pathway that their identifiers have in BiGG, VMH, KEGG or MetaCyc, so a group may be only a fragment of its pathway.

- ATP [cytosol] + H2O [cytosol] + Calcium [extracellular space] → ADP [cytosol] + Calcium [cytosol] + H+ [cytosol] + Phosphate [cytosol]. Calcium transport via ABC system (EC 3.6.3.8), encoded by WP_063834097.1.
- 2 H+ [cytosol] + 0.5 O2 [cytosol] + Ubiquinol-8 [cytosol] → H2O [cytosol] + Ubiquinone-8 [cytosol] + 2 H+ [extracellular space]. Cytochrome oxidase bd (ubiquinol-8: 2 protons), encoded by cydC [WP_030522848_1] and NRH01S_RS21650 [WP_030522849_1] and cydB [WP_030522850_1] and NRH01S_RS21640 [WP_030522851_1].
- Formate [cytosol] + 3 H+ [cytosol] + Ubiquinone-8 [cytosol] → CO2 [cytosol] + Ubiquinol-8 [cytosol] + 2 H+ [extracellular space]. Formate dehydrogenase (quinone-8: 2 protons) (EC 1.2.2.1), encoded by NRH01S_RS10860 [WP_030521465_1].
- L-Lactate + Ubiquinone-8 → Pyruvate + Ubiquinol-8 in the cytosol. L-Lactate dehydrogenase (ubiquinone) (EC 1.1.2.3), encoded by NRH01S_RS16420 [WP_030524301_1] or WP_036513384.1.
- H2O + Pyruvate + Ubiquinone-8 → Acetate + CO2 + Ubiquinol-8 in the cytosol. Pyruvate oxidase, encoded by poxB [WP_030519713_1].
- H+ + NADH + Ubiquinone-8 → NAD+ + Ubiquinol-8 in the cytosol. NADH dehydrogenase (ubiquinone-8 ), encoded by NRH01S_RS08455 [WP_030521938_1] or WP_051714851.1 or NRH01S_RS31695 [WP_081876688_1].
- 2-Demethylmenaquinone 8 + H+ + NADH → 2-Demethylmenaquinol 8 + NAD+ in the cytosol. NADH dehydrogenase (demethylmenaquinone-8 & 0 protons), encoded by NRH01S_RS08455 [WP_030521938_1] or WP_051714851.1.
- H+ + NADPH + Ubiquinone-8 → NADP+ + Ubiquinol-8 in the cytosol. NADPH Quinone Reductase (Ubiquinone-8), encoded by NRH01S_RS00240 [WP_030520541_1] or NRH01S_RS27020 [WP_030524934_1] or NRH01S_RS33770 [WP_030525193_1].
- 2-Demethylmenaquinone 8 + H+ + NADPH → 2-Demethylmenaquinol 8 + NADP+ in the cytosol. NADPH Quinone Reductase (2-Demethylmenaquinone-8), encoded by NRH01S_RS00240 [WP_030520541_1].
- NAD+ + NADPH → NADH + NADP+ in the cytosol. NAD transhydrogenase (EC 1.6.1.3), encoded by NRH01S_RS03950 [WP_030519816_1] or kstD [WP_030522972_1] or (NRH01S_RS29370 [WP_030522454_1] and NRH01S_RS29375 [WP_030522455_1] and NRH01S_RS29380 [WP_030522456_1]).
- 2 H+ [cytosol] + Nitrate [cytosol] + Ubiquinol-8 [cytosol] → H2O [cytosol] + Nitrite [cytosol] + Ubiquinone-8 [cytosol] + 2 H+ [extracellular space]. Nitrate reductase (Ubiquinol-8), encoded by narI [WP_030522761_1] and narH [WP_030522763_1] and NRH01S_RS22095 [WP_030522764_1] and narJ [WP_051714878_1].
- 5 H+ + 3 NADH + Nitrite → 2 H2O + 3 NAD+ + Ammonium in the cytosol. Nitrite Reductase (NADH) (EC 1.7.1.4), encoded by NRH01S_RS14990 [WP_030523165_1] and nirB [WP_030523407_1] and nirD [WP_030523408_1].
- H+ + NADPH + Ubiquinone → NADP+ + Ubiquinol in the cytosol. QRr, encoded by NRH01S_RS16415 [WP_030524302_1].
- H+ + NADPH + Oxidized thioredoxin → NADP+ + Reduced thioredoxin in the cytosol. Thioredoxin reductase (NADPH) (EC 1.8.1.9), encoded by NRH01S_RS03900 [WP_030519826_1] or NRH01S_RS00115 [WP_030520566_1] or NRH01S_RS21185 [WP_030520903_1] or trxA [WP_030523734_1] or trxB [WP_030524461_1].
- 2 H+ [cytosol] + 2 Ferricytochrome c [cytosol] + Ubiquinol [cytosol] → 2 H+ [extracellular space] + 2 Ferrocytochrome c C42H53FeN8O6S2 [cytosol] + Ubiquinone [cytosol]. CYO1a, encoded by qcrB [WP_030523873_1] and qcrA [WP_030523874_1] and qcrC [WP_081877127_1].
- 0.5 O2 + 2 Ferrocytochrome c C42H53FeN8O6S2 → H2O + 2 Ferricytochrome c in the cytosol. CYO1b, encoded by NRH01S_RS11085 [WP_030521420_1] and ctaD [WP_030521964_1] and ctaE [WP_081877128_1] and ctaC [WP_081877156_1].
- L-Lactate + Menaquinone 8 → Menaquinol 8 + Pyruvate in the cytosol. L-Lactate dehydrogenase (menaquinone) (EC 1.1.2.3), encoded by NRH01S_RS16420 [WP_030524301_1] or WP_036513384.1.
- 2 H+ [cytosol] + Menaquinol 8 [cytosol] + Nitrate [cytosol] → H2O [cytosol] + Menaquinone 8 [cytosol] + Nitrite [cytosol] + 2 H+ [extracellular space]. Nitrate reductase (Menaquinol-8), encoded by narI [WP_030522761_1] and narH [WP_030522763_1] and NRH01S_RS22095 [WP_030522764_1] and narJ [WP_051714878_1].
- H+ + Menaquinone 8 + NADH → Menaquinol 8 + NAD+ in the cytosol. NADH dehydrogenase (menaquinone-8 & 0 protons), encoded by NRH01S_RS08455 [WP_030521938_1] or WP_051714851.1.
- H+ + Menaquinone 8 + NADPH → Menaquinol 8 + NADP+ in the cytosol. NADPH Quinone Reductase (Menaquinone-8), encoded by NRH01S_RS00240 [WP_030520541_1].

Genes: WP_063834097.1, qcrB, qcrA, qcrC, NRH01S_RS11085, ctaD, ctaE, ctaC, cydC, NRH01S_RS21650, cydB, NRH01S_RS21640, NRH01S_RS10860, NRH01S_RS16420, WP_036513384.1, NRH01S_RS08455, WP_051714851.1, NRH01S_RS31695, NRH01S_RS00240, NRH01S_RS27020, NRH01S_RS33770, NRH01S_RS03950, kstD, NRH01S_RS29370, NRH01S_RS29375, NRH01S_RS29380, narI, narH, NRH01S_RS22095, narJ, NRH01S_RS14990, nirB, nirD, poxB, NRH01S_RS16415, NRH01S_RS03900, NRH01S_RS00115, NRH01S_RS21185, trxA, trxB